Carbon fixation pathways in prokaryotes - Candidatus Wolfebacteria bacterium GW2011_GWB1_47_1
KEGG pathway pwo00720
Organism: Candidatus Wolfebacteria bacterium GW2011_GWB1_47_1 (Prokaryotes > Bacteria > Bacteria incertae sedis > Bacteria candidate phyla)
The steps and any description are KEGG's general ones. This genome's genes are matched to them by orthology.
Only part of this genome's gene assignments is listed here.
Class: Metabolism > Energy metabolism

Carbon fixation is an important pathway for autotrophs living in various environments. Plants and cyanobacteria fix CO2 as organic compounds using solar energy mainly by the reductive pentose phosphate cycle (also called Calvin cycle, Calvin-Benson cycle, or Calvin-Benson-Bassham cycle). There are, at least, five additional carbon fixation pathways known to exist in autotrophic bacteria and archaea, which differ in reducing compounds, energy source, and oxygen sensitivity of enzymes. (i) The reductive citric acid cycle (Arnon-Buchanan cycle) is found in microaerophiles and anaerobes, such as green sulfur bacteria. In one complete turn of this cycle, four molecules of CO2 are fixed by the enzymes that are sensitive to oxygen, resulting in the production of one molecule of oxaloacetate, which is itself an intermediate of the cycle. (ii) The reductive acetyl-CoA pathway (Wood-Ljungdahl pathway) is found in strictly anaerobic bacteria and archaea (Proteobacteria, Planctomycetes, Spirochaetes, and Euryarchaeota), some of which are methane-forming. A bifunctional enzyme, carbon monoxide dehydrogenase/acetyl-CoA synthase, catalyzes the reactions from CO2 to CO and from CO2 to a methyl group, and then to generate acetyl-CoA. (iii) The 3-hydroxypropionate bicycle is found in some green non-sulphur bacteria of the family Chloroflexaceae. In one complete turn of this bicycle, three molecules of bicarbonate are converted into one molecule of pyruvate. In addition, this bicycle provides the secondary benefit of useful intermediates for biosynthesis: acetyl-CoA, glyoxylate, and succinyl-CoA. (iv) The hydroxypropionate-hydroxybutyrate cycle is found in aerobic Crenarchaeota, Acidianus, Metallosphaera, and Sulfolobales. Some of the intermediates and the carboxylation reactions are the same as in the 3-hydroxypropionate bicycle. One complete turn of this cycle generates two molecules of acetyl-CoA, one of which is reutilized in the the cycle and the other is removed for cell material biosynthesis. (v) The dicarboxylate-hydroxybutyrate cycle was named after its intermediates: succinate (a kind of dicarboxylate) and hydroxybutyrate. This cycle has been found only in Ignicoccus hospitals, a strictly anaerobic hyperthermophilic archaea. Recent genome study suggests that this cycle may exist in Desulfurococcales (to which Ignicoccus belongs) and Thermoproteales (a taxon close to the origin of archaea). The first half of the cycle, from acetyl-CoA to succinate-CoA, corresponds to the reductive citric acid cycle and the latter half of the cycle, from succinate-CoA to two molecules of acetyl-CoA, corresponds to the hydroxypropionate-hydroxybutyrate cycle.

Reactions
* Pyruvate => Phosphoenolpyruvate. ATP + Pyruvate + H2O <=> AMP + Phosphoenolpyruvate + Orthophosphate (R00199, EC 2.7.9.2). Catalysed by pyruvate, water dikinase: UX70_C0001G0558.
* 10-Formyltetrahydrofolate => 5,10-Methenyltetrahydrofolate. 5,10-Methenyltetrahydrofolate + H2O <=> 10-Formyltetrahydrofolate + H+ (R01655, EC 3.5.4.9). Catalysed by methylenetetrahydrofolate dehydrogenase (NADP+) / methenyltetrahydrofolate cyclohydrolase: folD (UX70_C0001G0042).
* 5,10-Methenyltetrahydrofolate => 5,10-Methylenetetrahydrofolate. 5,10-Methylenetetrahydrofolate + NADP+ <=> 5,10-Methenyltetrahydrofolate + NADPH (R01220, EC 1.5.1.5). Catalysed by methylenetetrahydrofolate dehydrogenase (NADP+) / methenyltetrahydrofolate cyclohydrolase: folD.
